Pathway: Endocytosis - Peromyscus maniculatus bairdii (prairie deer mouse)
KEGG pathway pmav04144
Organism: Peromyscus maniculatus bairdii (prairie deer mouse) (Eukaryotes > Animals > Mammals > Rodents)
Genes are placed on KEGG's reference pathway by orthology. The organism may not use every step.
Only part of this genome's gene assignments is listed here.
Class: Cellular Processes > Transport and catabolism

Interactions and regulation (reference wiring, genes placed by orthology)
- Key: -> activation, -| inhibition, => induced expression, =| repressed expression, --- binding, -+- dissociation, ..> indirect effect, -/- lost interaction, ... state change.
- Tgfbr1/Tgfbr2 phosphorylates Smad2/Smad3
- the complex of Sh3kbp1 + Sh3gl3 group (Sh3gl3, Sh3gl2, Sh3gl1, Sh3glb1, Sh3glb2) + Cbl/Cblc --- Egfr group (Egfr, Pdgfra, Fgfr2, Fgfr3, Fgfr4, Igf1r)
- the complex of Epn1/Epn2/Epn3 + Eps15l1/Eps15 --- Egfr group
- the complex of Cltb/Cltc + Ap2a1 group (Ap2a1, Ap2a2, Ap2b1, Ap2m1, Ap2s1) --- Ehd2
- Cbl group (Cbl, Cblc, Nedd4l, Mdm2, Traf6, Rnf41, Itch, Smurf2, Smurf1, 143270516 [MDM2]) ubiquitinates Egfr group
- The complex of Grk1 group (Grk1, Grk2, Grk3, Grk6, Grk5, Grk4) + Arrb1/Arrb2 phosphorylates Ccr5 group (Ccr5, Cxcr4, 102912080 [CXCR1], 102918121 [CXCR2])
- Rhoa --- Il2rb/Il2rg
- Src phosphorylates Cav1/Cav2/Cav3
- Vps45 --- Rbsn
- Rbsn --- Rab4a; Ehd1
- Rab4a --- Rufy1/Rufy2
- Ehd1 --- Rab11fip2/Rab11fip1/Rab11fip5
- Rab11fip2/Rab11fip1/Rab11fip5 --- Rab11a
- Chmp7 --- Chmp4c
- Chmp4c --- Pdcd6ip
- Chmp1a group (Chmp1a, Chmp1b, 102909129 [CHMP1], 102915898 [CHMP1]) --- Chmp2a/Chmp2b

Genes
- Pip5k1b (102910754): 1-phosphatidylinositol-4-phosphate 5-kinase [K00889; EC 2.7.1.68]
- Pip5k1a (102914340): 1-phosphatidylinositol-4-phosphate 5-kinase [K00889; EC 2.7.1.68]
- Pip5k1c (102914833): 1-phosphatidylinositol-4-phosphate 5-kinase [K00889; EC 2.7.1.68]
- Grk1 (102912578): (RefSeq) rhodopsin kinase GRK1 [K00909; EC 2.7.11.14]
- Grk2 (102913819): (RefSeq) beta-adrenergic receptor kinase 1 [K00910; EC 2.7.11.15]
- Grk3 (102921348): (RefSeq) G protein-coupled receptor kinase 3 [K00910; EC 2.7.11.15]
- Pld2 (102911773): phospholipase D1/2 [K01115; EC 3.1.4.4]
- Pld1 (102927766): phospholipase D1/2 [K01115; EC 3.1.4.4]
- Dnm1 (102927842): dynamin 1/3 [K01528; EC 3.6.5.5]
- Dnm3 (102928573): dynamin 1/3 [K01528; EC 3.6.5.5]
- Hras (102905357): GTPase HRas [K02833]
- Traf6 (102907860): TNF receptor-associated factor 6 [K03175; EC 2.3.2.27]
- 102912080: C-X-C chemokine receptor type 1 isoform X2 [K04175]
- Ccr5 (102921074): (RefSeq) C-C chemokine receptor type 5 [K04180]
- Cxcr4 (102916770): (RefSeq) C-X-C chemokine receptor type 4 isoform X1 [K04189]
- Pard3 (102908350): partitioning defective protein 3 [K04237]
- Egfr (102910428): (RefSeq) epidermal growth factor receptor isoform X1 [K04361; EC 2.7.10.1]
- Pdgfra (102927320): (RefSeq) platelet-derived growth factor receptor alpha [K04363; EC 2.7.10.1]
- Tgfbr2 (102919736): (RefSeq) TGF-beta receptor type-2 isoform X1 [K04388; EC 2.7.11.30]
- Cdc42 (102921641): (RefSeq) cell division control protein 42 homolog isoform X1 [K04393]
- Arrb1 (102910574): beta-arrestin [K04439]
- Arrb2 (102914912): beta-arrestin [K04439]
- Smad2 (102915945): mothers against decapentaplegic homolog 2 [K04500]
- Rhoa (102921238): Ras homolog gene family, member A [K04513]
- Cltb (102915143): clathrin light chain B [K04645]
- Cltc (102922170): clathrin heavy chain [K04646]
- Tgfbr1 (102918336): (RefSeq) TGF-beta receptor type-1 isoform X1 [K04674; EC 2.7.11.30]
- Smurf2 (102919944): E3 ubiquitin ligase SMURF1/2 [K04678; EC 2.3.2.26]
- Smurf1 (102921159): E3 ubiquitin ligase SMURF1/2 [K04678; EC 2.3.2.26]
- Zfyve9 (102915663): MAD, mothers against decapentaplegic interacting protein [K04679]
- Zfyve16 (102920536): MAD, mothers against decapentaplegic interacting protein [K04679]
- Cbl (102916890): E3 ubiquitin-protein ligase CBL [K04707; EC 2.3.2.27]
- 102918121: C-X-C chemokine receptor type 2 [K05050]
- Il2rb (102911591): interleukin 2 receptor beta [K05069]
- Il2rg (102910571): (RefSeq) cytokine receptor common subunit gamma [K05070]
- Igf1r (102917869): (RefSeq) insulin-like growth factor 1 receptor isoform X1 [K05087; EC 2.7.10.1]
- Fgfr2 (102917623): (RefSeq) fibroblast growth factor receptor 2 isoform X2 [K05093; EC 2.7.10.1]
- Fgfr3 (102922831): (RefSeq) fibroblast growth factor receptor 3 isoform X2 [K05094; EC 2.7.10.1]
- Fgfr4 (102911071): (RefSeq) fibroblast growth factor receptor 4 [K05095; EC 2.7.10.1]
- Itch (102924261): E3 ubiquitin-protein ligase Itchy [K05632; EC 2.3.2.26]
- Src (102903223): (RefSeq) proto-oncogene tyrosine-protein kinase Src isoform X1 [K05704; EC 2.7.10.2]
- Git1 (102921129): G protein-coupled receptor kinase interactor 1 [K05737]
- Arpc5 (102915682): actin related protein 2/3 complex, subunit 5 [K05754]
- Arpc4 (102924228): actin related protein 2/3 complex, subunit 4 [K05755]
- Arpc3 (102917282): actin related protein 2/3 complex, subunit 3 [K05756]
- Arpc1a (102912993): actin related protein 2/3 complex, subunit 1A/1B [K05757]
- Arpc1b (102913304): actin related protein 2/3 complex, subunit 1A/1B [K05757]
- Arpc2 (102917292): actin related protein 2/3 complex, subunit 2 [K05758]
- Prkci (102914384): (RefSeq) protein kinase C iota type isoform X1 [K06069; EC 2.7.11.13]
- Pard6a (102919199): (RefSeq) partitioning defective 6 homolog alpha isoform X1 [K06093]
- Pard6b (102919205): (RefSeq) partitioning defective 6 homolog beta [K06093]
- Pard6g (102923886): (RefSeq) partitioning defective 6 homolog gamma [K06093]
- Cav1 (102921166): caveolin 1 [K06278]
- Tfrc (102904723): (RefSeq) transferrin receptor protein 1 [K06503]
- Igf2r (102909071): (RefSeq) cation-independent mannose-6-phosphate receptor [K06564]
- Mdm2 (102928275): E3 ubiquitin-protein ligase Mdm2 [K06643; EC 2.3.2.27]
- 143270516: E3 ubiquitin-protein ligase Mdm2 [K06643; EC 2.3.2.27]
- Rab4a (102924483): Ras-related protein Rab-4A [K07879]
- Rab5a (102926859): Ras-related protein Rab-5A [K07887]
- Rab5b (102906849): Ras-related protein Rab-5B [K07888]
- Rab5c (102925440): Ras-related protein Rab-5C [K07889]
- Rab22a (102904211): ras-related protein Rab-22A isoform X1 [K07891]
- Rab7a (102920905): Ras-related protein Rab-7A [K07897; EC 3.6.5.2]
- Rab8a (102911432): (RefSeq) ras-related protein Rab-8A [K07901]
- Rab10 (102912319): Ras-related protein Rab-10 [K07903]
- Rab11a (102907843): Ras-related protein Rab-11A [K07904]
- 102910403: ADP-ribosylation factor 1/2 [K07937]
- Arf1 (102927507): ADP-ribosylation factor 1/2 [K07937]
- Arf3 (102913260): ADP-ribosylation factor 3 [K07938]
- Arf4 (102919287): ADP-ribosylation factor 4 [K07939]
- Arf5 (102917751): ADP-ribosylation factor 5 [K07940]
- Arf6 (121822303): ADP-ribosylation factor 6 [K07941]
- Grk6 (102906902): (RefSeq) G protein-coupled receptor kinase 6 isoform X2 [K08291; EC 2.7.11.16]
- Grk5 (102916192): (RefSeq) G protein-coupled receptor kinase 5 isoform X1 [K08291; EC 2.7.11.16]
- Grk4 (102920643): (RefSeq) G protein-coupled receptor kinase 4 isoform X1 [K08291; EC 2.7.11.16]
- Dnajc6 (102911086): DnaJ homolog subfamily C member 6 [K09526]
- Capza3 (102912339): F-actin-capping protein subunit alpha-3 isoform X5 [K10364]
- Capza1 (102915493): F-actin-capping protein subunit alpha-1 [K10364]
- Capza2 (102924375): F-actin-capping protein subunit alpha-2 [K10364]
- Capzb (102910876): F-actin-capping protein subunit beta isoform X1 [K10365]
- Kif5c (102905856): kinesin heavy chain [K10396; EC 5.6.1.3]
- Kif5b (102916157): kinesin-1 heavy chain [K10396; EC 5.6.1.3]
- Kif5a (102927184): kinesin heavy chain [K10396; EC 5.6.1.3]
- Sh3gl3 (102903452): endophilin-A [K11247]
- Sh3gl2 (102917621): endophilin-A [K11247]
- Sh3gl1 (102928234): endophilin-A [K11247]
- Sh3glb1 (102910893): endophilin-B1 [K11248]
- Ap2a1 (102910794): AP-2 complex subunit alpha [K11824]
- Ap2a2 (102915030): AP-2 complex subunit alpha [K11824]
- Ap2b1 (102912104): AP-2 complex subunit beta-1 [K11825]
- Ap2m1 (102916862): AP-2 complex subunit mu-1 [K11826]
- Ap2s1 (102927364): AP-2 complex subunit sigma-1 [K11827]
- Usp8 (102916856): ubiquitin carboxyl-terminal hydrolase 8 [K11839; EC 3.4.19.12]
- Stambp (102911659): STAM-binding protein [K11866; EC 3.4.19.12]
- Rnf41 (102909734): E3 ubiquitin-protein ligase NRDP1 [K11981; EC 2.3.2.27]
- Hgs (102919117): hepatocyte growth factor-regulated tyrosine kinase substrate [K12182]
- Tsg101 (102910093): ESCRT-I complex subunit TSG101 [K12183]
- Vps28 (102921671): ESCRT-I complex subunit VPS28 [K12184]
- Vps37a (102911876): ESCRT-I complex subunit VPS37 [K12185]
- Vps37b (102917807): ESCRT-I complex subunit VPS37 [K12185]
- Vps37c (102921399): ESCRT-I complex subunit VPS37 [K12185]
- Vps37d (102921688): ESCRT-I complex subunit VPS37 [K12185]
- Snf8 (102905326): ESCRT-II complex subunit VPS22 [K12188]
- Vps25 (102908712): ESCRT-II complex subunit VPS25 [K12189]
- Vps36 (102915582): ESCRT-II complex subunit VPS36 [K12190]
- Chmp2a (102918663): charged multivesicular body protein 2A [K12191]
- Chmp2b (102921043): charged multivesicular body protein 2B [K12192]
- Chmp3 (102919434): charged multivesicular body protein 3 [K12193]
- Chmp6 (102925926): charged multivesicular body protein 6 [K12195]
- Chmp1a (102904780): charged multivesicular body protein 1 [K12197]
- Chmp1b (102906137): charged multivesicular body protein 1 [K12197]
- 102909129: charged multivesicular body protein 1 [K12197]
- 102915898: charged multivesicular body protein 1 [K12197]
- Chmp5 (102920603): charged multivesicular body protein 5 [K12198]
- Pdcd6ip (102925414): programmed cell death 6-interacting protein [K12200]
- Ehd2 (102920361): EH domain-containing protein 2 [K12469]
- Sh3kbp1 (102929088): SH3 domain-containing kinase-binding protein 1 [K12470]
- Epn1 (102903460): epsin [K12471]
- Epn2 (102906668): epsin [K12471]
- Epn3 (102917079): epsin [K12471]
- Eps15l1 (102913849): epidermal growth factor receptor substrate 15 [K12472]
- Eps15 (102920810): epidermal growth factor receptor substrate 15 [K12472]
- Dab2 (102914106): disabled homolog 2 [K12475]
- Ehd4 (102928260): EH domain-containing protein 4 [K12477]
- Eea1 (102908739): early endosome antigen 1 [K12478]
- Vps45 (102903015): vacuolar protein sorting-associated protein 45 [K12479]
- Rabep1 (102916469): Rab GTPase-binding effector protein 1 [K12480]
- Rbsn (102918430): rabenosyn-5 [K12481]
- Rufy1 (102904683): RUN and FYVE domain-containing protein 1/2 [K12482]
- Rufy2 (102928775): RUN and FYVE domain-containing protein 1/2 [K12482]
- Ehd1 (102926215): EH domain-containing protein 1 [K12483]
- Rab11fip2 (102912563): Rab11 family-interacting protein 1/2/5 [K12484]
- Rab11fip1 (102917458): Rab11 family-interacting protein 1/2/5 [K12484]
- Rab11fip5 (102924899): Rab11 family-interacting protein 1/2/5 [K12484]
- Rab11fip4 (102925671): Rab11 family-interacting protein 3/4 [K12485]
- Smap2 (102909001): stromal membrane-associated protein [K12486]
- Smap1 (102914995): stromal membrane-associated protein [K12486]
- Git2 (102912093): G protein-coupled receptor kinase interactor 2 [K12487]
- Asap2 (102908434): Arf-GAP with SH3 domain, ANK repeat and PH domain-containing protein [K12488]
- Asap1 (102915165): Arf-GAP with SH3 domain, ANK repeat and PH domain-containing protein [K12488]
- Asap3 (102916205): Arf-GAP with SH3 domain, ANK repeat and PH domain-containing protein [K12488]
- Acap1 (102912730): Arf-GAP with coiled-coil, ANK repeat and PH domain-containing protein [K12489]
- Acap3 (102921491): Arf-GAP with coiled-coil, ANK repeat and PH domain-containing protein [K12489]
- Acap2 (102922532): Arf-GAP with coiled-coil, ANK repeat and PH domain-containing protein [K12489]
- Arap3 (102906131): Arf-GAP with Rho-GAP domain, ANK repeat and PH domain-containing protein 3 [K12490]
- Agap1 (102920344): Arf-GAP with GTPase, ANK repeat and PH domain-containing protein 1/3/4/5/6/9/11 [K12491]
- Agap3 (102920486): Arf-GAP with GTPase, ANK repeat and PH domain-containing protein 1/3/4/5/6/9/11 [K12491]
- Arfgap1 (102920088): ADP-ribosylation factor GTPase-activating protein 1 [K12492]
- Arfgap3 (102920113): ADP-ribosylation factor GTPase-activating protein 2/3 [K12493]
- Arfgap2 (102921261): ADP-ribosylation factor GTPase-activating protein 2/3 [K12493]
- Psd2 (102904701): PH and SEC7 domain-containing protein [K12494]
- Psd3 (102907576): PH and SEC7 domain-containing protein [K12494]
- Psd (102908369): PH and SEC7 domain-containing protein [K12494]
- Psd4 (102914130): PH and SEC7 domain-containing protein [K12494]
- Iqsec1 (102911237): IQ motif and SEC7 domain-containing protein [K12495]
- Iqsec3 (102917998): IQ motif and SEC7 domain-containing protein [K12495]
- Iqsec2 (102920481): IQ motif and SEC7 domain-containing protein [K12495]
- Cav2 (102920637): caveolin 2 [K12958]
- Cav3 (102919146): caveolin 3 [K12959]
- Nedd4l (102903439): E3 ubiquitin-protein ligase NEDD4-like [K13305; EC 2.3.2.26]
- 102911454: folate receptor [K13649]
- Folr1 (102911764): folate receptor [K13649]
- Chmp7 (102905391): charged multivesicular body protein 7 [K15053]
- Actr2 (102926272): actin-related protein 2 [K17260]
- Agap2 (102903667): Arf-GAP with GTPase, ANK repeat and PH domain-containing protein 2 [K17848]
- 102905218: sorting nexin-4 [K17919]
- Snx4 (102910948): sorting nexin-4 [K17919]
- Arap1 (102916642): Arf-GAP with Rho-GAP domain, ANK repeat and PH domain-containing protein 1 [K18439]
- Arap2 (102928990): Arf-GAP with Rho-GAP domain, ANK repeat and PH domain-containing protein 2 [K18440]
- Cyth1 (102907373): cytohesin [K18441]
- Cyth3 (102908352): cytohesin [K18441]
- Cyth4 (102912569): cytohesin [K18441]
- Cyth2 (102915687): cytohesin [K18441]
- Arfgef1 (102908307): brefeldin A-inhibited guanine nucleotide-exchange protein [K18442]
- Arfgef2 (102920281): brefeldin A-inhibited guanine nucleotide-exchange protein [K18442]
- Gbf1 (102905929): Golgi-specific brefeldin A-resistance guanine nucleotide exchange factor 1 [K18443]
- Washc1 (102922992): WASH complex subunit 1 [K18461]
- Washc2c (102914632): WASH complex subunit 2 [K18462]
- Washc3 (102914539): WASH complex subunit 3 [K18463]
- Washc5 (102905624): WASH complex subunit 5 [K18464]
- Washc4 (102924500): WASH complex subunit 4 [K18465]
- Vps26b (102914415): vacuolar protein sorting-associated protein 26A/B [K18466]
- Vps26a (102926363): vacuolar protein sorting-associated protein 26A/B [K18466]
- Vps29 (102918419): vacuolar protein sorting-associated protein 29 [K18467]
- Vps35 (102907079): vacuolar protein sorting-associated protein 35 [K18468]
- Actr3 (102905168): actin-related protein 3 [K18584]
- Actr3b (102916810): actin-related protein 3 [K18584]
- Prkcz (102904904): (RefSeq) protein kinase C zeta type isoform X1 [K18952; EC 2.7.11.13]
- Spart (102906094): spartin [K19366]
- Spg21 (102929022): maspardin [K19367]
- Zfyve27 (102919031): protrudin [K19368]
- Wipf2 (102903864): WAS/WASL-interacting protein [K19475]
- Wipf3 (102908708): WAS/WASL-interacting protein [K19475]
- Wipf1 (102909649): WAS/WASL-interacting protein [K19475]
- Ist1 (102910628): vacuolar protein sorting-associated protein IST1 [K19476]
- Sh3glb2 (102916099): endophilin-B2 [K21269]
- Cblc (102913154): E3 ubiquitin-protein ligase CBL-C [K22518; EC 2.3.2.27]
- Dnm2 (102927242): dynamin 2 [K23484; EC 3.6.5.5]
- Smad3 (102909965): mothers against decapentaplegic homolog 3 [K23605]
- Wasl (102918101): neural Wiskott-Aldrich syndrome protein [K23612]
- Chmp4c (102908134): charged multivesicular body protein 4C [K24782]
